# RNA biosynthesis > RNA polymerase II-dependent transcription > transcription initiation > TFIIa basal transcription factor heterodimer > large subunit

Organism: Setaria viridis
Source: MapMan bin assignment (PLAZA 5.0)

Genes assigned to this bin (1):
- LOC117849489 (transcription initiation factor IIA large subunit)

Identifier: 15.3.3.1.1
Parent bin: RNA biosynthesis > RNA polymerase II-dependent transcription > transcription initiation > TFIIa basal transcription factor heterodimer
